Organism: Xenopus tropicalis

Inferred computationally, by protein orthology, from the curated human pathway; names of forms and residue numbers follow that pathway's proteins.

Steps, following the curated links (steps without a link are placed after those that make their inputs):

Step 1. RHOG GEFs activate RHOG
Reaction: RHOG:GDP [plasma membrane] + GTP [cytosol] → GDP [cytosol] + RHOG:GTP [plasma membrane]
Enzyme or catalyst: RHOG GEFs [cytosol], guanyl-nucleotide exchange factor activity
Where:
  RHOG:GDP = complex of GDP, RHOG
  RHOG:GTP = complex of GTP, RHOG
  RHOG GEFs = any of PREX1, VAV1, VAV3, ARHGEF16, ARHGEF26, MCF2L
PMID: 21621533, 9822605, 12376551, 7476457, 10652265, 20679435, 15133129, 25862245, 12177196, 11704860, 11864571, 19713215, 23255595, 28196833, 24659802, 12221096, 10523675
Followed by: step 6, step 2, step 4

Step 2. RHOG translocates to the ER membrane
Reaction: RHOG:GTP [plasma membrane] → RHOG:GTP [endoplasmic reticulum membrane]
PMID: 11689693
Followed by: step 3

Step 3. RHOG binds effectors at the ER membrane
Reaction: RHOG:GTP + RHOG endoplasmic reticulum effectors → RHOG:GTP:RHOG endoplasmic reticulum effectors
Compartment: endoplasmic reticulum membrane
Where:
  RHOG endoplasmic reticulum effectors = any of KTN1, ANKLE2, EMD, ESYT1, LBR, rbm39(2-911), LETM1, LMAN1, NDUFA5, STX5, VAPB, PalmC-YKT6
  PalmC-YKT6: with S-palmitoyl-L-cysteine at 194
  RHOG:GTP:RHOG endoplasmic reticulum effectors = complex of RHOG:GTP, RHOG endoplasmic reticulum effectors
PMID: 11689693, 31871319

Step 4. RHOG GAPs stimulate RHOG GTPase activity
Reaction: H2O [cytosol] + RHOG:GTP [plasma membrane] → RHOG:GDP [plasma membrane] + Pi [cytosol]
Enzyme or catalyst: RHOG GAPs [cytosol], GTPase activator activity
Where:
  RHOG GAPs = any of ARHGAP35, arhgap1, arhgap5, arhgap21, ARHGAP32, depdc1b, OPHN1, PIK3R1
PMID: 27481945, 31871319, 25721503, 25024229, 17765681, 16777452

Step 5. GDIs block activation of RHOG
Reaction: ARHGDIA,ARHGDIB [cytosol] + RHOG:GDP [plasma membrane] → RHOG GDIs:RHOG:GDP [cytosol]
Where:
  ARHGDIA,ARHGDIB = any of ARHGDIA, arhgdib
  RHOG GDIs:RHOG:GDP = complex of ARHGDIA,ARHGDIB, RHOG:GDP
PMID: 8939998, 11689693, 11967128, 19581409

Step 6. RHOG binds effectors at the plasma membrane
Reaction: RHOG:GTP [plasma membrane] + RHOG plasma membrane effectors [cytosol] → RHOG:GTP:RHOG plasma membrane effectors [plasma membrane]
Where:
  RHOG plasma membrane effectors = any of DOCK1, DOCK2, DOCK3, DOCK4, IQGAP2 dimer, PLD1, arfgap3, CAV1, CDC42, CDC42EP1, CYFIP1, depdc1b, DOCK5, ELMO2, HSPE1, ITGB1, garre1, lamtor1, MPP7, NDUFS3, PAK2 dimer, PAK4, RAB7A, SHMT2, STBD1, VAMP3, VANGL1
  IQGAP2 dimer = complex of 2 IQGAP2
  PAK2 dimer = complex of 2 PAK2
  RHOG:GTP:RHOG plasma membrane effectors = complex of RHOG:GTP, RHOG plasma membrane effectors
PMID: 22734669, 31871319, 16339170, 12376551, 20679435, 24659802, 17027967

Participating genes (55): A0A6I8RYW8, ankle2, arfgap3, arhgap1, arhgap21, arhgap32, arhgap35, arhgap5, arhgdia, arhgdib, arhgef16, arhgef26, cav1, cdc42, cdc42ep1, cyfip1, depdc1b, dock1, dock2, dock3, dock4, dock5, elmo2, emd, esyt1, hspe1, iqgap2, itgb1, ktn1, lamtor1, lbr, letm1, lman1, mcf2l, mpp7, ndufa5, ndufs3, ophn1, pak2, pak4, pik3r1, pld1, prex1, rab7a, rbm39, rhog, shmt2, stbd1, stx5, vamp3, vangl1, vapb, vav1, vav3, ykt6

These steps make up the pathway: RHOG GTPase cycle
Reactome R-XTR-9013408

Parent pathway: RHO GTPase cycle

PMID: 9614181, 32089990, 18075254, 1620121, 9285711, 32377503